Transport, Inner Membrane in Pyrococcus sp. ST04
Subsystem of KBase model GCF_000263735.1, a genome-scale metabolic model of Pyrococcus sp. ST04. It holds 9 reactions and 16 genes.
The model file names no subsystems; reactions are grouped by the subsystem or pathway that their identifiers have in BiGG, VMH, KEGG or MetaCyc, so a group may be only a fragment of its pathway.

- H2O [cytosol] + ATP [cytosol] + Cbl [extracellular space] → ADP [cytosol] + Phosphate [cytosol] + H+ [cytosol] + Cbl [cytosol]. Cob(1)alamin transport via ABC system (EC 3.6.3.33), encoded by PY04_RS08105 and PY04_RS03580.
- L-Glutamate [extracellular space] + Na+ [extracellular space] ⇌ L-Glutamate [cytosol] + Na+ [cytosol]. Na+/glutamate symport, encoded by PY04_RS06725.
- H2O [cytosol] + ATP [cytosol] + Amylotriose [extracellular space] → ADP [cytosol] + Phosphate [cytosol] + H+ [cytosol] + Amylotriose [cytosol]. ATP phosphohydrolase (disaccharide-importing) (EC 3.6.3.18), encoded by PY04_RS07885 and PY04_RS07890 and PY04_RS01095 and PY04_RS07880 and PY04_RS00445 and PY04_RS01105 and PY04_RS01430.
- H2O [cytosol] + ATP [cytosol] + Maltose [extracellular space] → ADP [cytosol] + Phosphate [cytosol] + H+ [cytosol] + Maltose [cytosol]. Maltose-ABC transport (EC 3.6.3.18, 3.6.3.19, 3.A.1.1.-), encoded by PY04_RS00445 or (PY04_RS07885 and PY04_RS07890 and PY04_RS01095 and PY04_RS07880 and PY04_RS01105 and PY04_RS01430).
- H2O [cytosol] + ATP [cytosol] + D-Ribose [extracellular space] → ADP [cytosol] + Phosphate [cytosol] + H+ [cytosol] + D-Ribose [cytosol]. monosaccharide-transporting ATPase (EC 3.6.3.17), encoded by PY04_RS08490 and PY04_RS08480 and PY04_RS08485.
- H2O [cytosol] + ATP [cytosol] + Maltohexaose [extracellular space] → ADP [cytosol] + Phosphate [cytosol] + H+ [cytosol] + Maltohexaose [cytosol]. maltohexaose transport via ABC system, encoded by PY04_RS07885 or (PY04_RS07890 and PY04_RS01105) or PY04_RS00445 or (PY04_RS01430 and PY04_RS07880 and PY04_RS01095).
- H2O [cytosol] + ATP [cytosol] + Thiamin [extracellular space] → ADP [cytosol] + Phosphate [cytosol] + H+ [cytosol] + Thiamin [cytosol]. thiamine transport via ABC system (EC 7.6.2.p), encoded by PY04_RS06455 and PY04_RS06460 and PY04_RS06450.
- Mn2+ [extracellular space] + H+ [extracellular space] → Mn2+ [cytosol] + H+ [cytosol]. manganese transport in via proton symport (EC 2.A.55.-.-), no gene assigned.
- D-Glucose [extracellular space] + Phosphoenolpyruvate [cytosol] → Pyruvate [cytosol] + D-glucose-6-phosphate [cytosol]. D-glucose transport via PEP:Pyr PTS, no gene assigned.

Genes: PY04_RS08105, PY04_RS03580, PY04_RS06725, PY04_RS07885, PY04_RS07890, PY04_RS01095, PY04_RS07880, PY04_RS00445, PY04_RS01105, PY04_RS01430, PY04_RS08490, PY04_RS08480, PY04_RS08485, PY04_RS06455, PY04_RS06460, PY04_RS06450